Phosphatidylethanolamine biosynthesis in Pavo cristatus

Class: Phospholipid metabolism. Proteins placed by automatic annotation (unreviewed entries).

Sub-pathway: phosphatidylethanolamine from CDP-diacylglycerol
Step 2 of 2: phosphatidylserine decarboxylase (EC 4.1.1.65). Genes: PISD (A0A8C9LA11)
  a 1,2-diacyl-sn-glycero-3-phospho-L-serine + H(+) = a 1,2-diacyl-sn-glycero-3-phosphoethanolamine + CO2 [RHEA:20828]

Not placed at a step:
Other members. Genes: ENSPSTG00000017516.1 (A0A8C9LFN6)
